One subsystem of Model Exported from COBRA Toolbox (emilpaulitz/PCM), a genome-scale metabolic model of Adiantum capillus-veneris: 16 reactions and 30 genes.

- NADP+ + Malate => NADPH + CO2, carbon dioxide + Pyruvate in the chloroplast. (S)-Malate:NADP+ oxidoreductase(oxaloacetate-decarboxylating) (EC 1.1.1.40), encoded by LOC147428377 [GOP47_0023798]. Rhea 18253, 18254; KEGG R00216; MetaNetX MNXR101443.
- H2O, water + CO2, carbon dioxide + Ribulose 1,5-bisphosphate => 2 H+, proton + 2 3-Phosphoglycerate + rubisco carboxylation/oxygenation constraint in the chloroplast. RuBisCO (EC 4.1.1.39), encoded by ((lcl_JABFUD020000001.1_prot_KAI5084060.1_279 or rbcL_GeneID:807346_ribulose) and At1g67090) or ((lcl_JABFUD020000001.1_prot_KAI5084060.1_279 or rbcL_GeneID:807346_ribulose) and At5g38410) or ((lcl_JABFUD020000001.1_prot_KAI5084060.1_279 or rbcL_GeneID:807346_ribulose) and At5g38420) or ((lcl_JABFUD020000001.1_prot_KAI5084060.1_279 or rbcL_GeneID:807346_ribulose) and At5g38430). Rhea 23124, 23125; KEGG R00024; MetaNetX MNXR191185.
- NAD+ + Orthophosphate + Glyceraldehyde 3-phosphate <=> NADH + H+, proton + 3-Phospho-D-glyceroyl phosphate in the chloroplast. D-glyceraldehyde-3-phosphate:NAD+ oxidoreductase (phosphorylating) (EC 1.2.1.12, 1.2.1.59), no gene assigned. Rhea 10300, 10301; KEGG R01061; MetaNetX MNXR191943.
- NADPH + H+, proton + 3-Phospho-D-glyceroyl phosphate => NADP+ + Orthophosphate + Glyceraldehyde 3-phosphate in the chloroplast. D-glyceraldehyde-3-phosphate:NADP+ oxidoreductase (phosphorylating) (EC 1.2.1.13, 1.2.1.59), encoded by (lcl_JABFUD020000001.1_prot_KAI5083836.1_6 and (lcl_JABFUD020000008.1_prot_KAI5076162.1_247 or lcl_JABFUD020000008.1_prot_KAI5076852.1_248)) or ((lcl_JABFUD020000008.1_prot_KAI5076162.1_247 or lcl_JABFUD020000008.1_prot_KAI5076852.1_248) and lcl_JABFUD020000001.1_prot_KAI5083836.1_6). Rhea 10296, 10297; KEGG R01063; MetaNetX MNXR191945.
- Glyceraldehyde 3-phosphate <=> Dihydroxyacetone phosphate in the chloroplast. D-glyceraldehyde-3-phosphate aldose-ketose-isomerase (EC 5.3.1.1), encoded by lcl_JABFUD020000005.1_prot_KAI5079475.1_298. Rhea 18585, 18586; KEGG R01015; MetaNetX MNXR146574.
- Fructose 1,6-bisphosphate <=> 4 H+, proton + Dihydroxyacetone phosphate + Glyceraldehyde 3-phosphate in the chloroplast. D-fructose-1,6-bisphosphate D-glyceraldehyde-3-phosphate-lyase (glycerone-phosphate-forming) (EC 4.1.2.13), encoded by LOC147445511 [GOP47_0012296] or LOC147438209 [GOP47_0018002] or LOC147436027 [GOP47_0018785] or lcl_JABFUD020000012.1_prot_KAI5072190.1_247 or lcl_JABFUD020000018.1_prot_KAI5066161.1_570. Rhea 14729, 14730; KEGG R01068; MetaNetX MNXR153519.
- D-Fructose 6-phosphate + Glyceraldehyde 3-phosphate <=> 2 H+, proton + Xylulose 5-phosphate + Erythrose 4-phosphate in the chloroplast. D-Fructose 6-phosphate:D-glyceraldehyde-3-phosphate glycolaldehyde transferase (EC 2.2.1.1), encoded by LOC147460848 [GOP47_0002637] or LOC147431928 [GOP47_0022092] or LOC147428760 [GOP47_0024036] or lcl_JABFUD020000002.1_prot_KAI5082894.1_291. Rhea 27626, 27627; KEGG R01067; MetaNetX MNXR106812.
- ThPP, Thiamine pyrophosphate + 2 H+, proton + Xylulose 5-phosphate <=> Glyceraldehyde 3-phosphate + alpha,beta-Dihydroxyethyl-TPP in the chloroplast. D-xylulose-5-phosphate:thiamin diphosphate glycolaldehydetransferase; (EC 2.2.1.1), encoded by LOC147460848 [GOP47_0002637] or LOC147431928 [GOP47_0022092] or LOC147428760 [GOP47_0024036] or lcl_JABFUD020000002.1_prot_KAI5082894.1_291. KEGG R06861; MetaNetX MNXR110598.
- ThPP, Thiamine pyrophosphate + 2 H+, proton + Sedoheptulose 7-phosphate <=> D-Ribose 5-phosphate + alpha,beta-Dihydroxyethyl-TPP in the chloroplast. D-sedoheptulose-7-phosphate:thiamin diphosphate glycolaldehydetransferase (EC 2.2.1.1), encoded by LOC147460848 [GOP47_0002637] or LOC147431928 [GOP47_0022092] or LOC147428760 [GOP47_0024036] or lcl_JABFUD020000002.1_prot_KAI5082894.1_291. KEGG R06863; MetaNetX MNXR143595.
- D-Ribose 5-phosphate <=> Ribulose 5-phosphate in the chloroplast. D-ribose-5-phosphate aldose-ketose-isomerase (EC 5.3.1.6), encoded by LOC147459627 [GOP47_0004044] or EMB3119 [GOP47_0015490]. KEGG R01056; MetaNetX MNXR189850.
- Adenosine 5-triphosphate + Ribulose 5-phosphate => Adenosine 5-diphosphate + H+, proton + Ribulose 1,5-bisphosphate in the chloroplast. Ru5P kinase (EC 2.7.1.19), encoded by LOC147435779 [GOP47_0018682] or lcl_JABFUD020000010.1_prot_KAI5074789.1_946 or lcl_JABFUD020000018.1_prot_KAI5066058.1_422. Rhea 19365, 19366; KEGG R01523; MetaNetX MNXR191166.
- Adenosine 5-triphosphate + 3-Phosphoglycerate <=> Adenosine 5-diphosphate + 3-Phospho-D-glyceroyl phosphate in the chloroplast. ATP:3-phospho-D-glycerate 1-phosphotransferase (EC 2.7.2.3), encoded by LOC147426550 [GOP47_0024656] or lcl_JABFUD020000024.1_prot_KAI5060236.1_498 or lcl_JABFUD020000025.1_prot_KAI5058986.1_79. Rhea 14801, 14802; KEGG R01512; MetaNetX MNXR191159.
- Orthophosphate + Oxaloacetate + H+, proton => H2O, water + CO2, carbon dioxide + Phosphoenolpyruvate in the chloroplast. phosphate:oxaloacetate carboxy-lyase (adding phosphate;phosphoenolpyruvate-forming) (EC 4.1.1.31), no gene assigned. KEGG R00345; MetaNetX MNXR103096. Imported from aragem model, gpr from Uniprot
- H2O, water + Fructose 1,6-bisphosphate => Orthophosphate + 2 H+, proton + D-Fructose 6-phosphate in the chloroplast. D-Fructose-1,6-bisphosphate 1-phosphohydrolase (EC 3.1.3.11), encoded by HCEF1 [GOP47_0011610] or lcl_JABFUD020000011.1_prot_KAI5073597.1_769. Rhea 11064, 11065; KEGG R00762; MetaNetX MNXR147046.
- Sedoheptulose 1,7-bisphosphate <=> Dihydroxyacetone phosphate + Erythrose 4-phosphate in the chloroplast. sedoheptulose 1,7-bisphosphate D-glyceraldehyde-3-phosphate-lyase (EC 4.1.2.13), encoded by LOC147445511 [GOP47_0012296] or LOC147438209 [GOP47_0018002] or LOC147436027 [GOP47_0018785] or lcl_JABFUD020000012.1_prot_KAI5072190.1_247 or lcl_JABFUD020000018.1_prot_KAI5066161.1_570. Rhea 30167, 30168; KEGG R01829; MetaNetX MNXR146784.
- NAD+ + Malate => NADH + CO2, carbon dioxide + Pyruvate in the chloroplast. (S)-malate:NAD+ oxidoreductase (decarboxylating) (EC 1.1.1.38, 1.1.1.39), no gene assigned. Rhea 12653, 12654; KEGG R00214; MetaNetX MNXR101446. Imported from aragem model, gpr from Uniprot

Subsystem: Calvin-Benson cycle